Organism: Digitaria exilis
Source: MapMan bin assignment (PLAZA 5.0)

Genes assigned to this bin (5):
Dexi3A01G0008110, Dexi3B01G0008100, Dexi5A01G0039930, Dexi5B01G0039600, Dexi9B01G0010760

MapMan bin: Lipid metabolism > lipid trafficking > peroxisomal fatty acid transporter (PXA1)
Identifier: 5.8.4
Parent bin: Lipid metabolism > lipid trafficking
